Organism: Pasteurella multocida sub multocida Pm70, genome GCF_000006825.1 (Gammaproteobacteria); 7 of 7 orthologous groups of one pathway present.

- NqrA, Na+-transporting NADH:ubiquinone oxidoreductase, subunit NqrA (COG1726; EC 7.2.1.1): PM_RS06895 (WP_010907129.1, 446 aa)
- NqrB, Na+-transporting NADH:ubiquinone oxidoreductase, subunit NqrB (COG1805; EC 7.2.1.1): PM_RS06900 (WP_005723927.1, 410 aa)
- NqrC, Na+-transporting NADH:ubiquinone oxidoreductase, subunit NqrC (COG2869; EC 7.2.1.1): PM_RS06905 (WP_005723929.1, 260 aa)
- NqrD, Na+-transporting NADH:ubiquinone oxidoreductase, subunit NqrD (COG1347; EC 7.2.1.1): PM_RS06910 (WP_005717817.1, 208 aa)
- NqrE, Na+-transporting NADH:ubiquinone oxidoreductase, subunit NqrE (COG2209; EC 7.2.1.1): PM_RS06915 (WP_005717818.1, 198 aa)
- NqrF, Na+-transporting NADH:ubiquinone oxidoreductase, subunit NqrF (COG2871; EC 7.2.1.1): PM_RS06920 (WP_005717819.1, 407 aa)
- NqrM, Na+-NQR maturation protein NqrM (COG2991): PM_RS06930 (WP_005723934.1, 84 aa)

Pathway or system: Na+-translocating NADH dehydrogenase.
